Organism: Rattus norvegicus (translated from human by orthology)

Regulation collected from pathway and interaction resources:
- Binding partners, no direction known: [this gene product] [DIP, HINT, IntAct; PMID 20462490, 18400753, 18768467, 24157440, 9990143]

Target: A0A8I5ZMM5
Identifier: A0A8I5ZMM5